Lipoprotein biosynthesis (diacylglyceryl transfer) in Pseudomonas syringae pv. pisi str. 1704B

Class: Protein modification. Proteins placed by automatic annotation (unreviewed entries).

Member: phosphatidylglycerol--prolipoprotein diacylglyceryl transferase (EC 2.5.1.145). Genes: lgt (PSYPI_15133, F3G991)
  L-cysteinyl-[prolipoprotein] + a 1,2-diacyl-sn-glycero-3-phospho-(1'-sn-glycerol) = an S-1,2-diacyl-sn-glyceryl-L-cysteinyl-[prolipoprotein] + sn-glycerol 1-phosphate + H(+) [RHEA:56712]
